Organism: Jhaorihella thermophila. Proteins placed by automatic annotation (unreviewed entries).

Sub-pathway: L-homocysteine from O-succinyl-L-homoserine
Step 1 of 1. Genes: metZ (SAMN05421751_11619, A0A1H5YA05)
  O-succinyl-L-homoserine + hydrogen sulfide = L-homocysteine + succinate [RHEA:27826]

Sub-pathway: L-homoserine from L-aspartate
Step 1 of 3: aspartate kinase (EC 2.7.2.4). Genes: SAMN05421751_12427 (A0A1H5YZY1)
  L-aspartate + ATP = 4-phospho-L-aspartate + ADP [RHEA:23776]
Step 2 of 3: aspartate-semialdehyde dehydrogenase (EC 1.2.1.11). Genes: asd (SAMN05421751_12123, A0A1H5YQ36)
  L-aspartate 4-semialdehyde + phosphate + NADP(+) = 4-phospho-L-aspartate + NADPH + H(+) [RHEA:24284]

Sub-pathway: O-acetyl-L-homoserine from L-homoserine
Step 1 of 1: homoserine O-acetyltransferase (EC 2.3.1.31). Genes: metAA (SAMN05421751_10118, A0A1H5RP90)
  L-homoserine + acetyl-CoA = O-acetyl-L-homoserine + CoA [RHEA:13701]

Not placed at a step:
Other members. Genes: SAMN05421751_107189 (A0A1H5WAW4)

Pathway: L-methionine biosynthesis via de novo pathway (amino-acid biosynthesis) in Jhaorihella thermophila.
